# ABC transporters - Adlercreutzia equolifaciens
KEGG pathway aeq02010
Organism: Adlercreutzia equolifaciens (Prokaryotes > Bacteria > Actinomycetota > Adlercreutzia)
The steps and any description are KEGG's general ones. This genome's genes are matched to them by orthology.
Class: Environmental Information Processing > Membrane transport

The ATP-binding cassette (ABC) transporters form one of the largest known protein families, and are widespread in bacteria, archaea, and eukaryotes. They couple ATP hydrolysis to active transport of a wide variety of substrates such as ions, sugars, lipids, sterols, peptides, proteins, and drugs. The structure of a prokaryotic ABC transporter usually consists of three components; typically two integral membrane proteins each having six transmembrane segments, two peripheral proteins that bind and hydrolyze ATP, and a periplasmic (or lipoprotein) substrate-binding protein. Many of the genes for the three components form operons as in fact observed in many bacterial and archaeal genomes. On the other hand, in a typical eukaryotic ABC transporter, the membrane spanning protein and the ATP-binding protein are fused, forming a multi-domain protein with the membrane-spanning domain (MSD) and the nucleotide-binding domain (NBD).

[Interactions and regulation (reference wiring, genes placed by orthology)]
Orthophosphate is linked to the complex of AEQU_2200 [pstB] + AEQU_2199 [pstA] + AEQU_2201 [pstC] + AEQU_2202 [pstS] (relation type not given).
Orthophosphoric monoester is linked to the complex of AEQU_1679 [phnC] + AEQU_1677 [phnE]/AEQU_1678 [phnE] + AEQU_1680 [phnD] (relation type not given).
Teichoic acid is linked to the complex of AEQU_0649 [tagH] + AEQU_0648 [tagG] (relation type not given).
L-Aspartate/L-Glutamate/L-Glutamine is linked to the complex of AEQU_1377 [peb1A] + AEQU_1375 [peb1B]/AEQU_1376 [peb1B] + AEQU_1378 [peb1C] (relation type not given).
Molybdate is linked to the complex of AEQU_1399 [modC] + AEQU_1400 [modB] + AEQU_1401 [modA] (relation type not given).
Heme is linked to the complex of AEQU_0558 [ccmA] + AEQU_0559 [ccmB] + AEQU_0560 [ccmC] (relation type not given).
Melibiose/Raffinose/Isomaltotriose is linked to AEQU_0825 [msmE] (relation type not given).
Biotin is linked to AEQU_1617 [bioY] (relation type not given).
Biotin is linked to the complex of AEQU_0481 [ecfT] group (AEQU_0481 [ecfT], AEQU_0722 [ecfT], AEQU_1557 [ecfT], AEQU_2215 [ecfT]) + AEQU_0479 [ecfA1]/AEQU_0720 [ecfA1] + AEQU_1617 [bioY] + AEQU_0480 [ecfA2]/AEQU_0721 [ecfA2] (relation type not given).

[Genes]
AEQU_1401: molybdenum ABC transporter substrate binding component [K02020]
AEQU_1400: molybdate ABC transporter permease component [K02018]
AEQU_1399: molybdate ABC transporter permease component [K02017; EC 7.3.2.5]
AEQU_0825: conserved hypothetical protein [K10117]
AEQU_2202: phosphate ABC transporter substrate binding component [K02040]
AEQU_2201: phosphate ABC transporter permease component [K02037]
AEQU_2199: phosphate ABC transporter permease component [K02038]
AEQU_2200: phosphate ABC transporter ATP-binding component [K02036; EC 7.3.2.1]
AEQU_1680: phosphonate ABC transporter substrate binding component [K02044]
AEQU_1677: phosphonates ABC transporter permease component [K02042]
AEQU_1678: phosphonates ABC transporter permease component [K02042]
AEQU_1679: phosphonate ABC transporter ATP-binding component [K02041; EC 7.3.2.2]
AEQU_1377: ABC transporter substrate binding component [K10039]
AEQU_1375: amino acid ABC transporter permease component [K10040]
AEQU_1376: amino acid ABC transporter permease component [K10040]
AEQU_1378: ABC transporter ATP-binding component [K10041; EC 7.4.2.1]
AEQU_1617: conserved hypothetical protein [K03523]
AEQU_0481: cobalt ABC transporter permease component [K16785]
AEQU_0722: cobalt ABC transporter permease component [K16785]
AEQU_1557: cobalt ABC transporter permease component [K16785]
AEQU_2215: ABC transporter permease component [K16785]
AEQU_0479: cobalt ABC transporter ATP-binding component [K16786; EC 7.-.-.-]
AEQU_0720: cobalt ABC transporter ATP-binding component [K16786; EC 7.-.-.-]
AEQU_0480: cobalt ABC transporter ATP-binding component [K16787; EC 7.-.-.-]
AEQU_0721: cobalt ABC transporter ATP-binding component [K16787; EC 7.-.-.-]
AEQU_0648: ABC transporter permease component [K09692]
AEQU_0649: ABC transporter ATP-binding component [K09693; EC 7.5.2.4]
AEQU_0560: cytochrome ABC transporter permease component [K02195]
AEQU_0559: cytochrome ABC transporter permease component [K02194]
AEQU_0558: cytochrome ABC transporter ATP-binding component [K02193; EC 7.6.2.5]
AEQU_1281: cell division protein [K09811]
AEQU_1282: cell division ATP-binding protein FtsE [K09812]
AEQU_0076: putative ABC transporter permease and ATP-binding components [K14698; EC 7.-.-.-]
AEQU_0077: putative ABC transporter permease and ATP-binding components [K14699; EC 7.-.-.-]
AEQU_1248: ABC transporter ATP-binding and permease components [K18887]
AEQU_1247: ABC transporter ATP-binding and permease components [K18888]
